Homologous recombination - Horticoccus luteus
KEGG pathway ole03440
Organism: Horticoccus luteus (Prokaryotes > Bacteria > Verrucomicrobiota > Horticoccus)
The steps and any description are KEGG's general ones. This genome's genes are matched to them by orthology.
Class: Genetic Information Processing > Replication and repair

Homologous recombination (HR) is essential for the accurate repair of DNA double-strand breaks (DSBs), potentially lethal lesions. HR takes place in the late S-G2 phase of the cell cycle and involves the generation of a single-stranded region of DNA, followed by strand invasion, formation of a Holliday junction, DNA synthesis using the intact strand as a template, branch migration and resolution. It is investigated that RecA/Rad51 family proteins play a central role. The breast cancer susceptibility protein Brca2 and the RecQ helicase BLM (Bloom syndrome mutated) are tumor suppressors that maintain genome integrity, at least in part, through HR.

Genes
  recJ (K0B96_07420): single-stranded-DNA-specific exonuclease RecJ [K07462; EC 3.1.-.-]
  ssb (K0B96_13750): single-stranded DNA-binding protein [K03111]
  recF (K0B96_03165): DNA replication and repair protein RecF [K03629]
  recR (K0B96_07840): recombination mediator RecR [K06187]
  recA (K0B96_16945): recombinase RecA [K03553]
  ruvA (K0B96_08355): Holliday junction branch migration protein RuvA [K03550]
  ruvB (K0B96_13015): Holliday junction branch migration DNA helicase RuvB [K03551; EC 5.6.2.4]
  K0B96_03175: crossover junction endodeoxyribonuclease RuvC [K01159; EC 3.1.21.10]
  K0B96_03290: ATP-dependent RecD-like DNA helicase [K03581; EC 3.1.11.5]
  dnaE (K0B96_04975): DNA polymerase III subunit alpha [K02337; EC 2.7.7.7]
  dnaN (K0B96_17170): DNA polymerase III subunit beta [K02338; EC 2.7.7.7]
  dnaX (K0B96_04505): DNA polymerase III subunit gamma/tau [K02343; EC 2.7.7.7]
  K0B96_00095: DNA polymerase III subunit delta [K02340; EC 2.7.7.7]
  K0B96_10520: DNA polymerase III subunit gamma/tau [K02341; EC 2.7.7.7]
  K0B96_14205: 3'-5' exonuclease [K02342; EC 2.7.7.7]
  priA (K0B96_05710): primosomal protein N' [K04066; EC 5.6.2.4]
